Organism: Vibrio maritimus. Proteins placed by automatic annotation (unreviewed entries).

Sub-pathway: CMP-3-deoxy-D-manno-octulosonate from 3-deoxy-D-manno-octulosonate and CTP
Step 1 of 1: 3-deoxy-manno-octulosonate cytidylyltransferase (EC 2.7.7.38). Genes: kdsB (JCM19240_3814, A0A090TC16)
  3-deoxy-alpha-D-manno-oct-2-ulosonate + CTP = CMP-3-deoxy-beta-D-manno-octulosonate + diphosphate [RHEA:23448]

Pathway: CMP-3-deoxy-D-manno-octulosonate biosynthesis (nucleotide-sugar biosynthesis) in Vibrio maritimus.
